OBP3 targets
Arabidopsis thaliana, PlantRegMap

Transcription factor gene: AT3G55370

Targets from ChIP-seq or literature (3):
ORG1 bHLH38 bHLH39
